Poxalicum (Penicillium-GEMs): bassianin and desmethylbassianin biosynthesis
Organism: Penicillium oxalicum
6 reactions and 4 genes.
The model file names no subsystems; reactions are grouped by the subsystem or pathway that their identifiers have in BiGG, VMH, KEGG or MetaCyc, so a group may be only a fragment of its pathway.

1. no name RXN-15899
   prebassianin A -> bassianin
   Genes: unknown gene

2. no name ENZRXN-23168
   L-tyrosine (TYR_CCO-CYTOSOL) + 8,10-dimethyl-3-oxo-4,6,8-dodecatrienoyl-[acp] + ATP (ATP_CCO-CYTOSOL) -> a holo-[acyl-carrier protein] + prebassianin A + 2 H+ (PROTON_CCO-CYTOSOL) + diphosphate + AMP
   Genes: unknown gene

3. desmethylbassionin synthetase
   5 NADPH + 9 H+ (PROTON_CCO-CYTOSOL) + 5 malonyl-CoA + acetyl-CoA + S-adenosyl-L-methionine + a holo-[acyl-carrier protein] -> 5 NADP+ + 6 CoA + 4 H2O + 10-methyl-3-oxo-4,6,8-dodecatrienoyl-[acp] + S-adenosyl-L-homocysteine + 5 CO2
   Genes: 1230

4. no name ENZRXN-23164
   10-methyl-3-oxo-4,6,8-dodecatrienoyl-[acp] + ATP (ATP_CCO-CYTOSOL) + L-tyrosine (TYR_CCO-CYTOSOL) -> 2 H+ (PROTON_CCO-CYTOSOL) + predesmethylbassianin A + diphosphate + a holo-[acyl-carrier protein] + AMP
   Genes: 1230 or 9165

5. no name ENZRXN-23166
   5 malonyl-CoA + acetyl-CoA + 5 NADPH + 8 H+ (PROTON_CCO-CYTOSOL) + 2 S-adenosyl-L-methionine + a holo-[acyl-carrier protein] -> 6 CoA + 5 NADP+ + 4 H2O + 8,10-dimethyl-3-oxo-4,6,8-dodecatrienoyl-[acp] + 2 S-adenosyl-L-homocysteine + 5 CO2
   Genes: 1233 or 9168

6. no name RXN-15896
   predesmethylbassianin A -> desmethylbassianin
   Genes: unknown gene